Clusters of the STRING functional association network
Organism: Nematostella vectensis

Tetrahydrobiopterin (BH4) synthesis, recycling, salvage and regulation, and Short chain dehydrogenase: v1g238099, v1g199909, v1g161481, v1g111107, v1g24191, v1g194136
Pterin 4 alpha carbinolamine dehydratase, and Oxidoreductase activity, acting on paired donors, with incorporation or reduction of molecular oxygen, reduced pteridine as one donor, and incorporation of one atom of oxygen: v1g238606, v1g242045, v1g108939, v1g237576, v1g223819
Pyrimidine metabolism, and Purine salvage: v1g236271, v1g79400, v1g158066, v1g177384, v1g179376, v1g240431, v1g93898, v1g202580, v1g236687, v1g182684, v1g182686, v1g163483, v1g163941, v1g241446, v1g241497, v1g100512, v1g184404, v1g242355, v1g236860, v1g184899, v1g207799, v1g243427, v1g16747, v1g188080, v1g188407, v1g169568, v1g211508, v1g116849, v1g117138, v1g170937, v1g233285, v1g191624, v1g125694, v1g237414, v1g193324, v1g227565, v1g19170, v1g175561, v1g140375, v1g140474, v1g142440, v1g19937, v1g147758, v1g149979
Purine metabolism: v1g236271, v1g79400, v1g158066, v1g177384, v1g236687, v1g163483, v1g100512, v1g184404, v1g242355, v1g236860, v1g16747, v1g188080, v1g188407, v1g169568, v1g117138, v1g170937, v1g233285, v1g191624, v1g125694, v1g237414, v1g193324, v1g227565, v1g19170, v1g175561, v1g140375, v1g140474, v1g19937
Mixed, incl. Adenylate kinase/UMP-CMP kinase, and Nucleoside diphosphate kinase: v1g79400, v1g158066, v1g184404, v1g242355, v1g236860, v1g16747, v1g188080, v1g188407, v1g169568, v1g117138, v1g170937, v1g233285, v1g125694, v1g237414, v1g193324, v1g175561, v1g140375, v1g19937
Pyrimidine metabolism: v1g79400, v1g158066, v1g184404, v1g242355, v1g236860, v1g188080, v1g169568, v1g233285, v1g125694, v1g237414, v1g175561
Ribonucleotide reductase, small chain, and dGDP phosphorylation: v1g158066, v1g242355, v1g236860, v1g188080, v1g125694
Purine nucleotide salvage, and Adenylate kinase/UMP-CMP kinase: v1g16747, v1g188407, v1g170937, v1g193324, v1g140375
Nucleoside phosphatase GDA1/CD39, and Nucleotide metabolism: v1g236687, v1g163483, v1g100512, v1g19170, v1g140474
Ribonucleoside metabolic process, and Pyrimidine 5-nucleotidase (UMPH-1): v1g179376, v1g240431, v1g202580, v1g163941, v1g241446, v1g241497, v1g184899, v1g207799, v1g243427, v1g211508, v1g116849, v1g147758, v1g149979
Ribavirin ADME: v1g179376, v1g240431, v1g163941, v1g184899, v1g207799
UMP salvage, and Pyrimidine nucleoside monophosphate catabolic process: v1g202580, v1g241446, v1g241497, v1g211508, v1g147758, v1g149979
Purine ribonucleoside monophosphate biosynthesis, and Ribose-phosphate pyrophosphokinase: v1g238966, v1g180130, v1g182082, v1g99958, v1g100445, v1g111108, v1g114087, v1g170139, v1g119080, v1g213154, v1g247608, v1g219848, v1g176331, v1g142804, v1g248582, v1g64528, v1g60966, v1g223975, v1g4369, v1g151560, v1g154207, v1g68545, v1g157218
De novo IMP biosynthetic process, and Adenylosuccinate synthetase: v1g182082, v1g99958, v1g100445, v1g111108, v1g114087, v1g170139, v1g213154, v1g247608, v1g176331, v1g142804, v1g248582, v1g64528, v1g60966, v1g151560, v1g68545, v1g157218
De novo IMP biosynthetic process, and Adenylosuccinate synthetase: v1g182082, v1g99958, v1g114087, v1g170139, v1g247608, v1g176331, v1g142804, v1g248582, v1g60966, v1g151560, v1g68545
De novo IMP biosynthetic process: v1g142804, v1g248582, v1g60966, v1g151560, v1g68545
Deoxyribonucleoside monophosphate biosynthetic process, and Deoxycytidylate deaminase-related: v1g227987, v1g198805, v1g239804, v1g200323, v1g201752, v1g202366, v1g165579, v1g108477, v1g243527, v1g243597, v1g233184, v1g212049, v1g221517, v1g145132, v1g145135, v1g146670, v1g2938, v1g148226, v1g150861, v1g8281
Deoxyribonucleoside monophosphate biosynthetic process, and Deoxycytidylate deaminase-related: v1g227987, v1g198805, v1g239804, v1g200323, v1g201752, v1g108477, v1g243527, v1g243597, v1g233184, v1g221517, v1g145132, v1g145135, v1g146670, v1g2938, v1g150861
2-deoxyribonucleotide biosynthetic process, and DNA synthesis: v1g227987, v1g239804, v1g108477, v1g243527, v1g243597, v1g233184, v1g145132, v1g145135, v1g2938, v1g150861
Pyrimidine deoxyribonucleoside monophosphate biosynthetic process, and Dihydrofolate reductase conserved site: v1g108477, v1g145132, v1g145135, v1g2938, v1g150861
2-deoxyribonucleotide biosynthetic process, and DNA synthesis: v1g227987, v1g239804, v1g243527, v1g243597, v1g233184
Mixed, incl. UMP-CMP kinase, and UMP kinase activity: v1g232122, v1g244029, v1g112449, v1g128201, v1g152475
Mixed, incl. Pyridine-containing compound biosynthetic process, and Isochorismatase-like: v1g157985, v1g237970, v1g159188, v1g228120, v1g159424, v1g198417, v1g198994, v1g199042, v1g88510, v1g89511, v1g94959, v1g204297, v1g165649, v1g206207, v1g206542, v1g12130, v1g210344, v1g244542, v1g170150, qprt, v1g122468, v1g236054, v1g221519, v1g224399, v1g152610, v1g156255, v1g156336, v1g225946, v1g157272
Mixed, incl. Folic acid-containing compound biosynthetic process, and Coronin: v1g157985, v1g228120, v1g198994, v1g88510, v1g204297, v1g206542, v1g12130, v1g244542, v1g170150, v1g236054, v1g221519, v1g156255, v1g156336
Folic acid-containing compound biosynthetic process, and L-serine biosynthetic process: v1g198994, v1g204297, v1g206542, v1g170150, v1g236054, v1g221519, v1g156255
Coronin, and Haloacid dehalogenase-like hydrolase: v1g157985, v1g228120, v1g88510, v1g12130, v1g244542, v1g156336
Mixed, incl. Isochorismatase-like, and Nicotinate phosphoribosyltransferase-like, C-terminal: v1g159188, v1g159424, v1g198417, v1g89511, v1g94959, v1g165649, v1g210344, qprt, v1g122468, v1g152610, v1g225946, v1g157272
Nicotinate phosphoribosyltransferase-like, C-terminal, and NAD(+) synthetase: v1g159188, v1g89511, qprt, v1g152610, v1g157272
Mixed, incl. Aldehyde oxidase/xanthine dehydrogenase, and TPMT family: v1g158158, v1g83542, v1g198286, v1g198287, v1g238963, v1g160768, v1g92762, v1g50036, v1g205539, v1g101232, v1g236873, v1g244236, v1g113881, v1g113876, v1g120541, v1g122032, v1g16145, v1g122036, v1g246845, v1g192610, v1g129376, v1g130217, v1g131270, v1g218125, v1g247647, v1g72086, v1g222056, v1g222411, v1g42395, v1g153582, v1g225610
Aldehyde oxidase/xanthine dehydrogenase, and 1-aminocyclopropane-1-carboxylate deaminase activity: v1g158158, v1g198286, v1g198287, v1g160768, v1g92762, v1g50036, v1g205539, v1g101232, v1g113881, v1g113876, v1g120541, v1g122036, v1g192610, v1g129376, v1g130217, v1g218125, v1g222056, v1g222411, v1g42395, v1g153582
Mixed, incl. MafB19-like deaminase, and Aldehyde oxidase/xanthine dehydrogenase: v1g158158, v1g198286, v1g160768, v1g205539, v1g101232, v1g120541, v1g122036, v1g129376, v1g130217, v1g222056, v1g222411, v1g42395, v1g153582
MafB19-like deaminase, and Oxidized pyrimidine nucleobase lesion DNA N-glycosylase activity: v1g158158, v1g160768, v1g205539, v1g101232, v1g122036
1-aminocyclopropane-1-carboxylate deaminase activity, and Aldehyde oxidase/xanthine dehydrogenase, a/b hammerhead superfamily: v1g198287, v1g92762, v1g113881, v1g113876, v1g218125
Mixed, incl. TPMT family, and Caffeine metabolism: v1g83542, v1g236873, v1g244236, v1g122032, v1g16145, v1g246845, v1g131270, v1g247647, v1g72086, v1g225610
Guanine metabolic process, and Purine nucleoside phosphorylase: v1g236873, v1g244236, v1g131270, v1g72086, v1g225610
Mixed, incl. Glutamine metabolic process, and PKA activation in glucagon signalling: v1g79931, v1g227888, v1g82259, v1g82958, v1g83566, v1g198328, v1g198330, v1g239841, v1g240001, v1g201671, v1g93833, v1g163815, v1g96904, v1g98072, v1g243194, v1g243257, v1g243339, v1g112267, v1g168875, v1g210038, v1g169502, v1g189113, v1g245687, v1g216470, v1g10511, v1g131315, v1g131282, v1g217329, v1g10699, v1g175375, v1g194582, v1g248257, v1g176105, v1g220967, v1g145458, v1g222375, v1g222874, v1g65301, v1g223586, v1g150572, v1g248846, v1g195992, v1g224853, v1g76658, v1g155618, v1g46382, v1g225678, v1g156799
Mixed, incl. Oxidoreductase activity, acting on the CH-NH2 group of donors, NAD or NADP as acceptor, and Glutamine metabolic process: v1g79931, v1g227888, v1g82958, v1g83566, v1g198328, v1g198330, v1g239841, v1g240001, v1g201671, v1g93833, v1g96904, v1g98072, v1g243194, v1g243257, v1g112267, v1g168875, v1g210038, v1g169502, v1g245687, v1g216470, v1g10511, v1g131282, v1g10699, v1g175375, v1g194582, v1g248257, v1g145458, v1g222375, v1g222874, v1g65301, v1g223586, v1g150572, v1g248846, v1g195992, v1g224853, v1g76658, v1g155618, v1g46382, v1g225678, v1g156799
Mixed, incl. Oxidoreductase activity, acting on the CH-NH2 group of donors, NAD or NADP as acceptor, and Glutamine metabolic process: v1g227888, v1g82958, v1g83566, v1g240001, v1g201671, v1g93833, v1g96904, v1g98072, v1g243194, v1g243257, v1g112267, v1g168875, v1g210038, v1g169502, v1g245687, v1g216470, v1g10511, v1g10699, v1g175375, v1g194582, v1g248257, v1g145458, v1g222375, v1g222874, v1g65301, v1g223586, v1g150572, v1g248846, v1g195992, v1g224853, v1g76658, v1g155618, v1g46382, v1g225678, v1g156799
Mixed, incl. Oxidoreductase activity, acting on the CH-NH2 group of donors, NAD or NADP as acceptor, and Asparagine synthase: v1g227888, v1g82958, v1g83566, v1g240001, v1g93833, v1g98072, v1g243194, v1g243257, v1g112267, v1g168875, v1g210038, v1g169502, v1g10511, v1g10699, v1g175375, v1g194582, v1g145458, v1g222375, v1g222874, v1g65301, v1g223586, v1g150572, v1g248846, v1g195992, v1g224853, v1g76658, v1g46382, v1g225678, v1g156799
Mixed, incl. Oxidoreductase activity, acting on the CH-NH2 group of donors, NAD or NADP as acceptor, and Electron transport from NADPH to Ferredoxin: v1g227888, v1g82958, v1g83566, v1g93833, v1g98072, v1g243194, v1g243257, v1g112267, v1g168875, v1g210038, v1g169502, v1g10511, v1g175375, v1g194582, v1g145458, v1g222874, v1g65301, v1g223586, v1g150572, v1g248846, v1g195992, v1g76658, v1g46382, v1g225678
